Sterol Biosynthesis in Alkalibacterium gilvum DSM 25751
Subsystem of EMBL GEMs Alkalibacterium gilvum DSM 25751, a genome-scale metabolic model of Alkalibacterium gilvum DSM 25751. It holds 6 reactions and 3 genes.
The model file names no subsystems; reactions are grouped by the subsystem or pathway that their identifiers have in BiGG, VMH, KEGG or MetaCyc, so a group may be only a fragment of its pathway.

- ATP + R Mevalonate -> ADP + H+ + R 5 Phosphomevalonate in the cytosol. Mevalonate kinase  atp (EC 2.7.1.36), encoded by WP_091635644.1.
- ATP + R 5 Phosphomevalonate -> ADP + R 5 Diphosphomevalonate in the cytosol. Phosphomevalonate kinase (EC 2.7.4.2), encoded by WP_091635639.1.
- ATP + R 5 Diphosphomevalonate -> ADP + CO2 + Isopentenyl diphosphate + Phosphate in the cytosol. Diphosphomevalonate decarboxylase (EC 4.1.1.33), encoded by WP_091635641.1.
- CTP + R Mevalonate -> CDP + H+ + R 5 Phosphomevalonate in the cytosol. Mevalonate kinase  ctp (EC 2.7.1.36), encoded by WP_091635644.1.
- GTP + R Mevalonate -> GDP + H+ + R 5 Phosphomevalonate in the cytosol. Mevalonate kinase  gtp (EC 2.7.1.36), encoded by WP_091635644.1.
- UTP + R Mevalonate -> H+ + UDP + R 5 Phosphomevalonate in the cytosol. Mevalonate kinase  utp (EC 2.7.1.36), encoded by WP_091635644.1.